EMBL GEMs Halobacillus mangrovi KTB 131: 4 hydroxyphenylacetate catabolism
Organism: Halobacillus mangrovi KTB 131
8 reactions and 5 genes.
The model file names no subsystems; reactions are grouped by the subsystem or pathway that their identifiers have in BiGG, VMH, KEGG or MetaCyc, so a group may be only a fragment of its pathway.

reaction | equation | compartment | EC | gene rule | PMID
4HOXPACMOF: 4 hydroxyphenylacetate 3 monooxygenase FADH2 | Flavin adenine dinucleotide reduced + O2 + 4-Hydroxyphenylacetate => Flavin adenine dinucleotide oxidized + H2O + 3-4-Dihydroxyphenylacetate | cytosol | 1.14.14.9 | WP_085031144.1 | -
DHPDO: 3 4 dihydroxyphenylacetate 2 3 dioxygenase | O2 + 3-4-Dihydroxyphenylacetate => H+ + 2-Hydroxy-5-carboxymethylmuconate-Semialdehyde | cytosol | 1.13.11.15 | WP_085031071.1 | -
CMCMSAD: 4 carboxy 2 hydroxymuconate 6 semialdehyde dehydrogenase | H2O + Nicotinamide adenine dinucleotide + 2-Hydroxy-5-carboxymethylmuconate-Semialdehyde => 2 H+ + Nicotinamide adenine dinucleotide - reduced + 5-Carboxymethyl-2-hydroxymuconate | cytosol | 1.2.1.60 | WP_085031145.1 | -
CMHMI: 5 carboxymethyl 2 hydroxymuconate delta isomerase | 5-Carboxymethyl-2-hydroxymuconate => 5-Carboxy-2-oxohept-3-enedioate | cytosol | 5.3.3.10 | WP_085031150.1 | -
OPTCCL: 5 carboxy 2 oxohept 3 enedioate decarboxylation | H+ + 5-Carboxy-2-oxohept-3-enedioate => CO2 + 2-Hydroxyhepta-2-4-dienedioate | cytosol | - | WP_085031152.1 | -
2HH24DDH: 2hh24dd hydratase | H2O + 2-Hydroxyhepta-2-4-dienedioate => 4-Hydroxy-2-ketopimelate | cytosol | - | - | -
4H2KPILY: 4h2kpi Lyase | 4-Hydroxy-2-ketopimelate => Pyruvate + Succinic semialdehyde | cytosol | 4.1.2.52 | - | -
HPA3MO: 4 hydroxyphenylacetate 3 monooxygenase nadh | H+ + Nicotinamide adenine dinucleotide - reduced + O2 + 4-Hydroxyphenylacetate => H2O + Nicotinamide adenine dinucleotide + 3-4-Dihydroxyphenylacetate | cytosol | 1.14.14.9 | WP_085031144.1 | -

Genes: WP_085031144.1, WP_085031145.1, WP_085031150.1, WP_085031071.1, WP_085031152.1